# Protein biosynthesis > ribosome biogenesis > large ribosomal subunit (LSU) > LSU processome > pre-60S ribosomal subunit nuclear assembly > assembly factor (RPF1)

Organism: Phyllostachys edulis
Source: MapMan bin assignment (PLAZA 5.0)

Genes assigned to this bin (2):
- PH02Gene12997
- PH02Gene20290

Identifier: 17.1.2.2.1.4
Parent bin: Protein biosynthesis > ribosome biogenesis > large ribosomal subunit (LSU) > LSU processome > pre-60S ribosomal subunit nuclear assembly
